Peptidoglycan biosynthesis in Cellulophaga fucicola

Class: Cell wall biogenesis. Proteins placed by automatic annotation (unreviewed entries).

Member: D-alanine--D-alanine ligase (EC 6.3.2.4). Genes: ddl (SAMN05660313_03357, A0A1K1R7H8)
  2 D-alanine + ATP = D-alanyl-D-alanine + ADP + phosphate + H(+) [RHEA:11224]
Member: UDP-N-acetylmuramate dehydrogenase (EC 1.3.1.98). Genes: murB (SAMN05660313_01111, A0A1K1N1Y6)
  UDP-N-acetyl-alpha-D-muramate + NADP(+) = UDP-N-acetyl-3-O-(1-carboxyvinyl)-alpha-D-glucosamine + NADPH + H(+) [RHEA:12248]
Member: glutamate racemase (EC 5.1.1.3). Genes: murI (SAMN05660313_01744, A0A1K1PB59)
  L-glutamate = D-glutamate [RHEA:12813]
Member: UDP-N-acetylmuramoyl-L-alanine--D-glutamate ligase (EC 6.3.2.9). Genes: murD (SAMN05660313_01668, A0A1K1P7U0)
  UDP-N-acetyl-alpha-D-muramoyl-L-alanine + D-glutamate + ATP = UDP-N-acetyl-alpha-D-muramoyl-L-alanyl-D-glutamate + ADP + phosphate + H(+) [RHEA:16429]
Member: UDP-N-acetylglucosamine 1-carboxyvinyltransferase (EC 2.5.1.7). Genes: murA (SAMN05660313_00834, A0A1K1MRS5)
  phosphoenolpyruvate + UDP-N-acetyl-alpha-D-glucosamine = UDP-N-acetyl-3-O-(1-carboxyvinyl)-alpha-D-glucosamine + phosphate [RHEA:18681]
Member: UDP-N-acetylmuramate--L-alanine ligase (EC 6.3.2.8). Genes: murC (SAMN05660313_01665, A0A1K1P7M1)
  UDP-N-acetyl-alpha-D-muramate + L-alanine + ATP = UDP-N-acetyl-alpha-D-muramoyl-L-alanine + ADP + phosphate + H(+) [RHEA:23372]
Member: UDP-N-acetylmuramoyl-L-alanyl-D-glutamate--2,6-diaminopimelate ligase (EC 6.3.2.13). Genes: murE (SAMN05660313_01670, A0A1K1P7B9)
  UDP-N-acetyl-alpha-D-muramoyl-L-alanyl-D-glutamate + meso-2,6-diaminopimelate + ATP = UDP-N-acetyl-alpha-D-muramoyl-L-alanyl-gamma-D-glutamyl-meso-2,6-diaminopimelate + ADP + phosphate + H(+) [RHEA:23676]
Member: UDP-N-acetylmuramoyl-tripeptide--D-alanyl-D-alanine ligase (EC 6.3.2.10). Genes: murF (SAMN05660313_01611, A0A1K1P469)
  D-alanyl-D-alanine + UDP-N-acetyl-alpha-D-muramoyl-L-alanyl-gamma-D-glutamyl-meso-2,6-diaminopimelate + ATP = UDP-N-acetyl-alpha-D-muramoyl-L-alanyl-gamma-D-glutamyl-meso-2,6-diaminopimeloyl-D-alanyl-D-alanine + ADP + phosphate + H(+) [RHEA:28374]
Member: phospho-N-acetylmuramoyl-pentapeptide-transferase (EC 2.7.8.13). Genes: mraY (SAMN05660313_01669, A0A1K1P881)
  UDP-N-acetyl-alpha-D-muramoyl-L-alanyl-gamma-D-glutamyl-meso-2,6-diaminopimeloyl-D-alanyl-D-alanine + di-trans,octa-cis-undecaprenyl phosphate = di-trans,octa-cis-undecaprenyl diphospho-N-acetyl-alpha-D-muramoyl-L-alanyl-D-glutamyl-meso-2,6-diaminopimeloyl-D-alanyl-D-alanine + UMP [RHEA:28386]
Member: undecaprenyldiphospho-muramoylpentapeptide beta-N-acetylglucosaminyltransferase (EC 2.4.1.227). Genes: murG (SAMN05660313_01666, A0A1K1P800)
  di-trans,octa-cis-undecaprenyl diphospho-N-acetyl-alpha-D-muramoyl-L-alanyl-D-glutamyl-meso-2,6-diaminopimeloyl-D-alanyl-D-alanine + UDP-N-acetyl-alpha-D-glucosamine = di-trans,octa-cis-undecaprenyl diphospho-[N-acetyl-alpha-D-glucosaminyl-(1->4)]-N-acetyl-alpha-D-muramoyl-L-alanyl-D-glutamyl-meso-2,6-diaminopimeloyl-D-alanyl-D-alanine + UDP + H(+) [RHEA:31227]
